Organism: Desulfotomaculum nigrificans CO-1-SRB. Proteins placed by automatic annotation (unreviewed entries).

Member: thymidylate synthase (FAD) (EC 2.1.1.148). Genes: thyX (Desca_0189, F6B574)
  dUMP + (6R)-5,10-methylene-5,6,7,8-tetrahydrofolate + NADPH + H(+) = dTMP + (6S)-5,6,7,8-tetrahydrofolate + NADP(+) [RHEA:29043]

Pathway: dTTP biosynthesis (pyrimidine metabolism) in Desulfotomaculum nigrificans CO-1-SRB.
